UDP-N-acetyl-alpha-D-glucosamine biosynthesis in Pardalotus punctatus

Class: Nucleotide-sugar biosynthesis. Proteins placed by automatic annotation (unreviewed entries).

Sub-pathway: N-acetyl-alpha-D-glucosamine 1-phosphate from alpha-D-glucosamine 6-phosphate (route I)
Step 1 of 2: glucosamine-phosphate N-acetyltransferase (EC 2.3.1.4). Genes: Gnpnat1 (PARPUN_R12454, A0A7L3HVH5)
  D-glucosamine 6-phosphate + acetyl-CoA = N-acetyl-D-glucosamine 6-phosphate + CoA + H(+) [RHEA:10292]
Step 2 of 2: phosphoacetylglucosamine mutase (EC 5.4.2.3). Genes: Pgm3 (PARPUN_R05449, A0A7L3HUS5)
  N-acetyl-alpha-D-glucosamine 1-phosphate = N-acetyl-D-glucosamine 6-phosphate [RHEA:23804]

Sub-pathway: alpha-D-glucosamine 6-phosphate from D-fructose 6-phosphate
Step 1 of 1: glutamine--fructose-6-phosphate transaminase (isomerizing) (EC 2.6.1.16). Genes: Gfpt1 (PARPUN_R11707, A0A7L3ILM7)
  D-fructose 6-phosphate + L-glutamine = D-glucosamine 6-phosphate + L-glutamate [RHEA:13237]
